Threonine biosynthesis in Salicibibacter kimchii NKC1-1

Genome GCF_003336365.1 (Bacilli); 2 of 3 orthologous groups present.

- ThrB, Homoserine kinase (COG0083; EC 2.7.1.39): DT065_RS08975 (WP_227002778.1, 307 aa)
  L-homoserine + ATP = O-phospho-L-homoserine + ADP + H(+)
- ThrC, Threonine synthase (COG0498; EC 4.2.3.1): DT065_RS08980 (WP_114372658.1, 358 aa)
  O-phospho-L-homoserine + H2O = L-threonine + phosphate
Not found in this genome: SrkA (COG2334)
